Transport, Inner Membrane in Acinetobacter nectaris CIP 110549
Subsystem of EMBL GEMs Acinetobacter nectaris CIP 110549, a genome-scale metabolic model of Acinetobacter nectaris CIP 110549. It holds 144 reactions and 61 genes.
The model file names no subsystems; reactions are grouped by the subsystem or pathway that their identifiers have in BiGG, VMH, KEGG or MetaCyc, so a group may be only a fragment of its pathway.

1. 1,2 diacylglycerol transport via flipping (periplasm to cytoplasm, n-C16:1)
   1,2-Diacyl-sn-glycerol (dihexadec-9-enoyl, n-C16:1) [periplasm] => 1,2-Diacyl-sn-glycerol (dihexadec-9-enoyl, n-C16:1) [cytosol]

2. 1,2 diacylglycerol transport via flipping (periplasm to cytoplasm, n-C18:1)
   1,2-Diacyl-sn-glycerol (dioctadec-11-enoyl, n-C18:1) [periplasm] => 1,2-Diacyl-sn-glycerol (dioctadec-11-enoyl, n-C18:1) [cytosol]

3. 2-Acyl-sn-glycero-3-phosphoethanolamine (n-C12:0) transporter via facilitated diffusion (periplasm)
   2-Acyl-sn-glycero-3-phosphoethanolamine (n-C12:0) [periplasm] => 2-Acyl-sn-glycero-3-phosphoethanolamine (n-C12:0) [cytosol]

4. 2-Acyl-sn-glycero-3-phosphoethanolamine (n-C14:0) transporter via facilitated diffusion (periplasm)
   2-Acyl-sn-glycero-3-phosphoethanolamine (n-C14:0) [periplasm] => 2-Acyl-sn-glycero-3-phosphoethanolamine (n-C14:0) [cytosol]

5. 2-Acyl-sn-glycero-3-phosphoethanolamine (n-C14:1) transporter via facilitated diffusion (periplasm)
   2-Acyl-sn-glycero-3-phosphoethanolamine (n-C14:1) [periplasm] => 2-Acyl-sn-glycero-3-phosphoethanolamine (n-C14:1) [cytosol]

6. 2-Acyl-sn-glycero-3-phosphoethanolamine (n-C16:0) transporter via facilitated diffusion (periplasm)
   2-Acyl-sn-glycero-3-phosphoethanolamine (n-C16:0) [periplasm] => 2-Acyl-sn-glycero-3-phosphoethanolamine (n-C16:0) [cytosol]

7. 2-Acyl-sn-glycero-3-phosphoethanolamine (n-C16:1) transporter via facilitated diffusion (periplasm)
   2-Acyl-sn-glycero-3-phosphoethanolamine (n-C16:1) [periplasm] => 2-Acyl-sn-glycero-3-phosphoethanolamine (n-C16:1) [cytosol]

8. 2-Acyl-sn-glycero-3-phosphoethanolamine (n-C18:0) transporter via facilitated diffusion (periplasm)
   2-Acyl-sn-glycero-3-phosphoethanolamine (n-C18:0) [periplasm] => 2-Acyl-sn-glycero-3-phosphoethanolamine (n-C18:0) [cytosol]

9. 2-Acyl-sn-glycero-3-phosphoethanolamine (n-C18:1) transporter via facilitated diffusion (periplasm)
   2-Acyl-sn-glycero-3-phosphoethanolamine (n-C18:1) [periplasm] => 2-Acyl-sn-glycero-3-phosphoethanolamine (n-C18:1) [cytosol]

10. 2-Acyl-sn-glycero-3-phosphoglycerol (n-C12:0) transporter via facilitated diffusion (periplasm)
   2-Acyl-sn-glycero-3-phosphoglycerol (n-C12:0) [periplasm] => 2-Acyl-sn-glycero-3-phosphoglycerol (n-C12:0) [cytosol]

11. 2-Acyl-sn-glycero-3-phosphoglycerol (n-C14:0) transporter via facilitated diffusion (periplasm)
   2-Acyl-sn-glycero-3-phosphoglycerol (n-C14:0) [periplasm] => 2-Acyl-sn-glycero-3-phosphoglycerol (n-C14:0) [cytosol]

12. 2-Acyl-sn-glycero-3-phosphoglycerol (n-C14:1) transporter via facilitated diffusion (periplasm)
   2-Acyl-sn-glycero-3-phosphoglycerol (n-C14:1) [periplasm] => 2-Acyl-sn-glycero-3-phosphoglycerol (n-C14:1) [cytosol]

13. 2-Acyl-sn-glycero-3-phosphoglycerol (n-C16:0) transporter via facilitated diffusion (periplasm)
   2-Acyl-sn-glycero-3-phosphoglycerol (n-C16:0) [periplasm] => 2-Acyl-sn-glycero-3-phosphoglycerol (n-C16:0) [cytosol]

14. 2-Acyl-sn-glycero-3-phosphoglycerol (n-C16:1) transporter via facilitated diffusion (periplasm)
   2-Acyl-sn-glycero-3-phosphoglycerol (n-C16:1) [periplasm] => 2-Acyl-sn-glycero-3-phosphoglycerol (n-C16:1) [cytosol]

15. 2-Acyl-sn-glycero-3-phosphoglycerol (n-C18:0) transporter via facilitated diffusion (periplasm)
   2-Acyl-sn-glycero-3-phosphoglycerol (n-C18:0) [periplasm] => 2-Acyl-sn-glycero-3-phosphoglycerol (n-C18:0) [cytosol]

16. 2-Acyl-sn-glycero-3-phosphoglycerol (n-C18:1) transporter via facilitated diffusion (periplasm)
   2-Acyl-sn-glycero-3-phosphoglycerol (n-C18:1) [periplasm] => 2-Acyl-sn-glycero-3-phosphoglycerol (n-C18:1) [cytosol]

17. 3-hydroxypropionate transport via proton symport (periplasm)
   3-Hydroxypropanoate [cytosol] + H+ [cytosol] => 3-Hydroxypropanoate [periplasm] + H+ [periplasm]

18. 3OXOADPt LPAREN pp RPAREN
   H+ [periplasm] + 3-Oxoadipate [periplasm] <=> H+ [cytosol] + 3-Oxoadipate [cytosol]
   Genes: WP_023273622.1

19. 4-aminobutyrate transport in via proton symport (periplasm)
   4-Aminobutanoate [periplasm] + H+ [periplasm] => 4-Aminobutanoate [cytosol] + H+ [cytosol]
   Genes: WP_023272348.1

20. O-Acetyl-L-serine export via facilitated transport
   O-Acetyl-L-serine [cytosol] => O-Acetyl-L-serine [periplasm]
   Genes: WP_023272858.1 or WP_023273114.1

21. Acetate reversible transport via proton symport (periplasm)
   Acetate [periplasm] + H+ [periplasm] <=> Acetate [cytosol] + H+ [cytosol]
   Genes: WP_023272037.1

22. Adenine transport via proton symport (reversible) (periplasm)
   Adenine [periplasm] + H+ [periplasm] <=> Adenine [cytosol] + H+ [cytosol]
   Genes: WP_023271776.1 or WP_023273740.1

23. 2-oxoglutarate reversible transport via symport (periplasm)
   2-Oxoglutarate [periplasm] + H+ [periplasm] <=> 2-Oxoglutarate [cytosol] + H+ [cytosol]
   Genes: WP_023272486.1 or WP_023273622.1

24. D-alanyl-D-alanine (DalaDala) transport via ABC system (periplasm)
   ATP [cytosol] + H2O [cytosol] + D-Alanyl-D-alanine [periplasm] => ADP [cytosol] + D-Alanyl-D-alanine [cytosol] + H+ [cytosol] + Phosphate [cytosol]

25. L-alanine transport in via proton symport (periplasm)
   L-Alanine [periplasm] + H+ [periplasm] => L-Alanine [cytosol] + H+ [cytosol]
   Genes: WP_023271718.1 or WP_023271996.1

26. Allantoin transport in via proton symport (periplasm)
   Allantoin [periplasm] + H+ [periplasm] <=> Allantoin [cytosol] + H+ [cytosol]
   Genes: WP_023272761.1

27. L-asparagine reversible transport via proton symport (periplasm)
   L-Asparagine [periplasm] + H+ [periplasm] <=> L-Asparagine [cytosol] + H+ [cytosol]

28. Aspartate transport via proton symport (2 H) (periplasm)
   L-Aspartate [periplasm] + 2 H+ [periplasm] => L-Aspartate [cytosol] + 2 H+ [cytosol]
   Genes: WP_023272037.1

29. L-aspartate transport in via proton symport (periplasm)
   L-Aspartate [periplasm] + H+ [periplasm] => L-Aspartate [cytosol] + H+ [cytosol]
   Genes: WP_023274035.1

30. Beta-alanine transport in via proton symport (periplasm)
   Beta-Alanine [periplasm] + H+ [periplasm] => Beta-Alanine [cytosol] + H+ [cytosol]
   Genes: WP_023271718.1 or WP_023271996.1

31. Butanol transport via proton symport (periplasm)
   H+ [periplasm] + Butanol [periplasm] <=> H+ [cytosol] + Butanol [cytosol]

32. Butanesulfonate transport via ABC system (periplasm)
   ATP [cytosol] + H2O [cytosol] + Butanesulfonate [periplasm] => ADP [cytosol] + Butanesulfonate [cytosol] + H+ [cytosol] + Phosphate [cytosol]
   Genes: (WP_023272017.1 and WP_023272018.1 and WP_023272019.1) or (WP_023273488.1 and WP_023273489.1 and WP_040332113.1)

33. Benzoate transport in via proton symport (periplasm)
   H+ [periplasm] + Benzoate [periplasm] => H+ [cytosol] + Benzoate [cytosol]
   Genes: WP_023272037.1

34. Calcium transport via ABC system (periplasm), EC 3.6.3.8
   ATP [cytosol] + H2O [cytosol] + Calcium [periplasm] => ADP [cytosol] + Calcium [cytosol] + H+ [cytosol] + Phosphate [cytosol]

35. Choline transport via proton symport (periplasm)
   Choline [periplasm] + H+ [periplasm] => Choline [cytosol] + H+ [cytosol]
   Genes: WP_023272489.1

36. CITt kt
   Citrate [periplasm] + H+ [periplasm] => Citrate [cytosol] + H+ [cytosol]
   Genes: WP_023272486.1

37. CO2 transporter via diffusion (periplasm)
   CO2 [periplasm] <=> CO2 [cytosol]
   Genes: none (spontaneous)

38. L-carnitine outward transport (H+ antiport)
   L-Carnitine [periplasm] + H+ [periplasm] <=> L-Carnitine [cytosol] + H+ [cytosol]
   Genes: WP_023271950.1

39. Chromate transport via ABC system (periplasm)
   ATP [cytosol] + H2O [cytosol] + Chromate [periplasm] => ADP [cytosol] + H+ [cytosol] + Phosphate [cytosol] + Chromate [cytosol]
   Genes: WP_023271906.1 and WP_023271907.1 and WP_023271908.1 and WP_023271910.1

40. Crotonobetaine transport via ABC system (periplasm)
   ATP [cytosol] + H2O [cytosol] + Crotonobetaine [periplasm] => ADP [cytosol] + Crotonobetaine [cytosol] + H+ [cytosol] + Phosphate [cytosol]

41. Cronobetaine outward transport (H+ antiport)
   Crotonobetaine [periplasm] + H+ [periplasm] <=> Crotonobetaine [cytosol] + H+ [cytosol]
   Genes: WP_023271950.1

42. Copper transport via ABC system (periplasm), EC 3.6.3.4
   ATP [cytosol] + H2O [cytosol] + Cu2+ [periplasm] => ADP [cytosol] + Cu2+ [cytosol] + H+ [cytosol] + Phosphate [cytosol]

43. D-alanine transport in via proton symport (periplasm)
   D-Alanine [periplasm] + H+ [periplasm] => D-Alanine [cytosol] + H+ [cytosol]
   Genes: WP_023271718.1 or WP_023271996.1

44. D-serine transport in via proton symport (periplasm)
   H+ [periplasm] + D-Serine [periplasm] => H+ [cytosol] + D-Serine [cytosol]
   Genes: WP_023271718.1 or WP_023271996.1

45. Ethanesulfonate transport via ABC system (periplasm)
   ATP [cytosol] + H2O [cytosol] + Ethanesulfonate [periplasm] => ADP [cytosol] + Ethanesulfonate [cytosol] + H+ [cytosol] + Phosphate [cytosol]
   Genes: WP_023273488.1 and WP_023273489.1 and WP_040332113.1

46. Ethanol reversible transport via diffusion (periplasm)
   Ethanol [periplasm] <=> Ethanol [cytosol]
   Genes: none (spontaneous)

47. Fatty-acid--CoA ligase (isobutanoate transport via vectoral Co-A coupling)
   ATP [cytosol] + CoA [cytosol] + H+ [periplasm] + Isobutyrate [periplasm] => AMP [cytosol] + H+ [cytosol] + Diphosphate [cytosol] + Isobutyryl-CoA [cytosol]

48. Iron (II) transport via ABC system (GTP) (periplasm)
   GTP [cytosol] + H2O [cytosol] + Fe2+ [periplasm] => Fe2+ [cytosol] + GDP [cytosol] + H+ [cytosol] + Phosphate [cytosol]
   Genes: WP_023272152.1

49. Iron (III) transport via ABC system (GTP) (periplasm)
   GTP [cytosol] + H2O [cytosol] + Fe3+ [periplasm] => Fe3+ [cytosol] + GDP [cytosol] + H+ [cytosol] + Phosphate [cytosol]
   Genes: WP_023272152.1

50. Enterochelin transport (secretion)
   Enterochelin [cytosol] + H+ [periplasm] => H+ [cytosol] + Enterochelin [periplasm]

51. Fumarate transport via proton symport (2 H) (periplasm)
   Fumarate [periplasm] + 2 H+ [periplasm] => Fumarate [cytosol] + 2 H+ [cytosol]
   Genes: WP_023272037.1

52. D-galactose transport in via proton symport (periplasm)
   D-Galactose [periplasm] + H+ [periplasm] => D-Galactose [cytosol] + H+ [cytosol]
   Genes: WP_023273910.1

53. D-gluconate transport via proton symport, reversible (periplasm)
   D-Gluconate [periplasm] + H+ [periplasm] <=> D-Gluconate [cytosol] + H+ [cytosol]
   Genes: WP_023273974.1

54. D-glucose transport in via proton symport (periplasm)
   D-Glucose [periplasm] + H+ [periplasm] => D-Glucose [cytosol] + H+ [cytosol]
   Genes: WP_023273910.1

55. L-glutamine transport via ABC system (periplasm), EC 3.6.3.21
   ATP [cytosol] + H2O [cytosol] + L-Glutamine [periplasm] => ADP [cytosol] + L-Glutamine [cytosol] + H+ [cytosol] + Phosphate [cytosol]
   Genes: (WP_023272214.1 and WP_023274115.1) or (WP_023273932.1 and WP_023273933.1 and WP_040332291.1)

56. L-glutamate transport via proton symport, reversible (periplasm)
   L-Glutamate [periplasm] + H+ [periplasm] <=> L-Glutamate [cytosol] + H+ [cytosol]
   Genes: WP_023274035.1

57. Glycine betaine transport via proton symport (periplasm)
   Glycine betaine [periplasm] + H+ [periplasm] => Glycine betaine [cytosol] + H+ [cytosol]
   Genes: WP_023271950.1

58. Glycerol transport via channel (periplasm)
   Glycerol [cytosol] <=> Glycerol [periplasm]
   Genes: none (spontaneous)

59. Glycine transport in via proton symport (periplasm)
   Glycine [periplasm] + H+ [periplasm] => Glycine [cytosol] + H+ [cytosol]
   Genes: WP_023271718.1 or WP_023271996.1

60. Guanine transport in via proton symport (periplasm)
   Guanine [periplasm] + H+ [periplasm] => Guanine [cytosol] + H+ [cytosol]
   Genes: WP_023273740.1

61. H2O transport via diffusion (periplasm)
   H2O [periplasm] <=> H2O [cytosol]
   Genes: none (spontaneous)

62. Hexanoate transport via proton symport, reversible (periplasm)
   H+ [periplasm] + Hexanoate (n-C6:0) [periplasm] <=> H+ [cytosol] + Hexanoate (n-C6:0) [cytosol]

63. L-histidine transport via ABC system (periplasm), EC 3.6.3.21
   ATP [cytosol] + H2O [cytosol] + L-Histidine [periplasm] => ADP [cytosol] + H+ [cytosol] + L-Histidine [cytosol] + Phosphate [cytosol]
   Genes: (WP_023272214.1 and WP_023274115.1) or (WP_023273175.1 and WP_023273176.1 and WP_023273177.1 and WP_023273178.1)

64. L-histidine reversible transport via proton symport (periplasm)
   H+ [periplasm] + L-Histidine [periplasm] <=> H+ [cytosol] + L-Histidine [cytosol]
   Genes: WP_051353593.1

65. L-isoleucine reversible transport via proton symport (periplasm)
   H+ [periplasm] + L-Isoleucine [periplasm] <=> H+ [cytosol] + L-Isoleucine [cytosol]
   Genes: WP_023272010.1

66. Isethionate transport via ABC system (periplasm)
   ATP [cytosol] + H2O [cytosol] + Isethionic acid [periplasm] => ADP [cytosol] + H+ [cytosol] + Isethionic acid [cytosol] + Phosphate [cytosol]
   Genes: (WP_023272017.1 and WP_023272018.1 and WP_023272019.1) or (WP_023273488.1 and WP_023273489.1 and WP_040332113.1)

67. L-leucine reversible transport via proton symport (periplasm)
   H+ [periplasm] + L-Leucine [periplasm] <=> H+ [cytosol] + L-Leucine [cytosol]
   Genes: WP_023272010.1

68. Malate transport via proton symport (2 H) (periplasm)
   2 H+ [periplasm] + L-Malate [periplasm] => 2 H+ [cytosol] + L-Malate [cytosol]
   Genes: WP_023272037.1

69. Methanol reversible transport via diffusion (periplasm)
   Methanol [periplasm] <=> Methanol [cytosol]
   Genes: none (spontaneous)

70. S-methylmethionine permease (periplasm)
   H+ [periplasm] + S-Methyl-L-methionine [periplasm] => H+ [cytosol] + S-Methyl-L-methionine [cytosol]
   Genes: WP_023273080.1

71. Methanesulfonate transport via ABC system (periplasm)
   ATP [cytosol] + H2O [cytosol] + Methanesulfonate [periplasm] => ADP [cytosol] + H+ [cytosol] + Methanesulfonate [cytosol] + Phosphate [cytosol]
   Genes: WP_023273488.1 and WP_023273489.1 and WP_040332113.1

72. Oxaloacetate transport via proton symport 2 H  periplasm
   2 H+ [periplasm] + Oxaloacetate [periplasm] => 2 H+ [cytosol] + Oxaloacetate [cytosol]
   Genes: WP_023272037.1 or WP_023273464.1

73. Orotate transport via proton symport (2 H) (periplasm)
   2 H+ [periplasm] + Orotate [periplasm] => 2 H+ [cytosol] + Orotate [cytosol]
   Genes: WP_023272037.1

74. Oxalate:Formate antiporter (periplasm)
   Formate [cytosol] + Oxalate [periplasm] <=> Oxalate [cytosol] + Formate [periplasm]
   Genes: WP_023273045.1

75. Phosphatidate transport via ABC system (n-C12:0, periplasm)
   ATP [cytosol] + H2O [cytosol] + 1,2-didodecanoyl-sn-glycerol 3-phosphate [cytosol] => ADP [cytosol] + H+ [cytosol] + Phosphate [cytosol] + 1,2-didodecanoyl-sn-glycerol 3-phosphate [periplasm]
   Genes: WP_023272026.1

76. Phosphatidate transport via ABC system (n-C14:0, periplasm)
   ATP [cytosol] + H2O [cytosol] + 1,2-ditetradecanoyl-sn-glycerol 3-phosphate [cytosol] => ADP [cytosol] + H+ [cytosol] + Phosphate [cytosol] + 1,2-ditetradecanoyl-sn-glycerol 3-phosphate [periplasm]
   Genes: WP_023272026.1

77. Phosphatidate transport via ABC system (n-C14:1, periplasm)
   ATP [cytosol] + H2O [cytosol] + 1,2-ditetradec-7-enoyl-sn-glycerol 3-phosphate [cytosol] => ADP [cytosol] + H+ [cytosol] + Phosphate [cytosol] + 1,2-ditetradec-7-enoyl-sn-glycerol 3-phosphate [periplasm]
   Genes: WP_023272026.1

78. Phosphatidate transport via ABC system (n-C16:0, periplasm)
   ATP [cytosol] + H2O [cytosol] + 1,2-dihexadecanoyl-sn-glycerol 3-phosphate [cytosol] => ADP [cytosol] + H+ [cytosol] + Phosphate [cytosol] + 1,2-dihexadecanoyl-sn-glycerol 3-phosphate [periplasm]
   Genes: WP_023272026.1

79. Phosphatidate transport via ABC system (n-C16:1, periplasm)
   ATP [cytosol] + H2O [cytosol] + 1,2-dihexadec-9-enoyl-sn-glycerol 3-phosphate [cytosol] => ADP [cytosol] + H+ [cytosol] + Phosphate [cytosol] + 1,2-dihexadec-9-enoyl-sn-glycerol 3-phosphate [periplasm]
   Genes: WP_023272026.1

80. Phosphatidate transport via ABC system (n-C18:0, periplasm)
   ATP [cytosol] + H2O [cytosol] + 1,2-dioctadecanoyl-sn-glycerol 3-phosphate [cytosol] => ADP [cytosol] + H+ [cytosol] + Phosphate [cytosol] + 1,2-dioctadecanoyl-sn-glycerol 3-phosphate [periplasm]
   Genes: WP_023272026.1

81. Phosphatidate transport via ABC system (n-C18:1, periplasm)
   ATP [cytosol] + H2O [cytosol] + 1,2-dioctadec-11-enoyl-sn-glycerol 3-phosphate [cytosol] => ADP [cytosol] + H+ [cytosol] + Phosphate [cytosol] + 1,2-dioctadec-11-enoyl-sn-glycerol 3-phosphate [periplasm]
   Genes: WP_023272026.1

82. Phosphatidylethanolamine transport via ABC system (n-C12:0, periplasm)
   ATP [cytosol] + H2O [cytosol] + Phosphatidylethanolamine (didodecanoyl, n-C12:0) [cytosol] => ADP [cytosol] + H+ [cytosol] + Phosphate [cytosol] + Phosphatidylethanolamine (didodecanoyl, n-C12:0) [periplasm]
   Genes: WP_023272026.1 or WP_023272096.1

83. Phosphatidylethanolamine transport via ABC system (n-C14:0, periplasm)
   ATP [cytosol] + H2O [cytosol] + Phosphatidylethanolamine (ditetradecanoyl, n-C14:0) [cytosol] => ADP [cytosol] + H+ [cytosol] + Phosphate [cytosol] + Phosphatidylethanolamine (ditetradecanoyl, n-C14:0) [periplasm]
   Genes: WP_023272026.1

84. Phosphatidylethanolamine transport via ABC system (n-C14:1, periplasm)
   ATP [cytosol] + H2O [cytosol] + Phosphatidylethanolamine (ditetradec-7-enoyl, n-C14:1) [cytosol] => ADP [cytosol] + H+ [cytosol] + Phosphate [cytosol] + Phosphatidylethanolamine (ditetradec-7-enoyl, n-C14:1) [periplasm]
   Genes: WP_023272026.1

85. Phosphatidylethanolamine transport via ABC system (n-C16:0, periplasm)
   ATP [cytosol] + H2O [cytosol] + Phosphatidylethanolamine (dihexadecanoyl, n-C16:0) [cytosol] => ADP [cytosol] + H+ [cytosol] + Phosphate [cytosol] + Phosphatidylethanolamine (dihexadecanoyl, n-C16:0) [periplasm]
   Genes: WP_023272026.1 or WP_023272096.1

86. Phosphatidylethanolamine transport via ABC system (n-C16:1, periplasm)
   ATP [cytosol] + H2O [cytosol] + Phosphatidylethanolamine (dihexadec-9enoyl, n-C16:1) [cytosol] => ADP [cytosol] + H+ [cytosol] + Phosphate [cytosol] + Phosphatidylethanolamine (dihexadec-9enoyl, n-C16:1) [periplasm]
   Genes: WP_023272026.1 or WP_023272096.1

87. Phosphatidylethanolamine transport via ABC system (n-C18:0, periplasm)
   ATP [cytosol] + H2O [cytosol] + Phosphatidylethanolamine (dioctadecanoyl, n-C18:0) [cytosol] => ADP [cytosol] + H+ [cytosol] + Phosphate [cytosol] + Phosphatidylethanolamine (dioctadecanoyl, n-C18:0) [periplasm]
   Genes: WP_023272026.1 or WP_023272096.1

88. Phosphatidylethanolamine transport via ABC system (n-C18:1, periplasm)
   ATP [cytosol] + H2O [cytosol] + Phosphatidylethanolamine (dioctadec-11-enoyl, n-C18:1) [cytosol] => ADP [cytosol] + H+ [cytosol] + Phosphate [cytosol] + Phosphatidylethanolamine (dioctadec-11-enoyl, n-C18:1) [periplasm]
   Genes: WP_023272026.1 or WP_023272096.1

89. Phosphatidylglycerol transport via ABC system (n-C12:0, periplasm)
   ATP [cytosol] + H2O [cytosol] + Phosphatidylglycerol (didodecanoyl, n-C12:0) [cytosol] => ADP [cytosol] + H+ [cytosol] + Phosphate [cytosol] + Phosphatidylglycerol (didodecanoyl, n-C12:0) [periplasm]
   Genes: WP_023272026.1

90. Phosphatidylglycerol transport via ABC system (n-C14:0, periplasm)
   ATP [cytosol] + H2O [cytosol] + Phosphatidylglycerol (ditetradecanoyl, n-C14:0) [cytosol] => ADP [cytosol] + H+ [cytosol] + Phosphate [cytosol] + Phosphatidylglycerol (ditetradecanoyl, n-C14:0) [periplasm]
   Genes: WP_023272026.1

91. Phosphatidylglycerol transport via ABC system (n-C14:1, periplasm)
   ATP [cytosol] + H2O [cytosol] + Phosphatidylglycerol (ditetradec-7-enoyl, n-C14:1) [cytosol] => ADP [cytosol] + H+ [cytosol] + Phosphate [cytosol] + Phosphatidylglycerol (ditetradec-7-enoyl, n-C14:1) [periplasm]
   Genes: WP_023272026.1

92. Phosphatidylglycerol transport via ABC system (n-C16:0, periplasm)
   ATP [cytosol] + H2O [cytosol] + Phosphatidylglycerol (dihexadecanoyl, n-C16:0) [cytosol] => ADP [cytosol] + H+ [cytosol] + Phosphate [cytosol] + Phosphatidylglycerol (dihexadecanoyl, n-C16:0) [periplasm]
   Genes: WP_023272026.1

93. Phosphatidylglycerol transport via ABC system (n-C16:1, periplasm)
   ATP [cytosol] + H2O [cytosol] + Phosphatidylglycerol (dihexadec-9-enoyl, n-C16:1) [cytosol] => ADP [cytosol] + H+ [cytosol] + Phosphate [cytosol] + Phosphatidylglycerol (dihexadec-9-enoyl, n-C16:1) [periplasm]
   Genes: WP_023272026.1

94. Phosphatidylglycerol transport via ABC system (n-C18:0, periplasm)
   ATP [cytosol] + H2O [cytosol] + Phosphatidylglycerol (dioctadecanoyl, n-C18:0) [cytosol] => ADP [cytosol] + H+ [cytosol] + Phosphate [cytosol] + Phosphatidylglycerol (dioctadecanoyl, n-C18:0) [periplasm]
   Genes: WP_023272026.1

95. Phosphatidylglycerol transport via ABC system (n-C18:1, periplasm)
   ATP [cytosol] + H2O [cytosol] + Phosphatidylglycerol (dioctadec-11-enoyl, n-C18:1) [cytosol] => ADP [cytosol] + H+ [cytosol] + Phosphate [cytosol] + Phosphatidylglycerol (dioctadec-11-enoyl, n-C18:1) [periplasm]
   Genes: WP_023272026.1

96. Phosphatidylglycerophosphate transport via ABC system (n-C12:0, periplasm)
   ATP [cytosol] + H2O [cytosol] + Phosphatidylglycerophosphate (didodecanoyl, n-C12:0) [cytosol] => ADP [cytosol] + H+ [cytosol] + Phosphate [cytosol] + Phosphatidylglycerophosphate (didodecanoyl, n-C12:0) [periplasm]
   Genes: WP_023272026.1 or WP_023272096.1

97. Phosphatidylglycerophosphate transport via ABC system (n-C16:0, periplasm)
   ATP [cytosol] + H2O [cytosol] + Phosphatidylglycerophosphate (dihexadecanoyl, n-C16:0) [cytosol] => ADP [cytosol] + H+ [cytosol] + Phosphate [cytosol] + Phosphatidylglycerophosphate (dihexadecanoyl, n-C16:0) [periplasm]
   Genes: WP_023272026.1 or WP_023272096.1

98. Phosphatidylglycerophosphate transport via ABC system (n-C16:1, periplasm)
   ATP [cytosol] + H2O [cytosol] + Phosphatidylglycerophosphate (dihexadec-9-enoyl, n-C16:1) [cytosol] => ADP [cytosol] + H+ [cytosol] + Phosphate [cytosol] + Phosphatidylglycerophosphate (dihexadec-9-enoyl, n-C16:1) [periplasm]
   Genes: WP_023272026.1 or WP_023272096.1

99. Phosphatidylglycerophosphate transport via ABC system (n-C18:0, periplasm)
   ATP [cytosol] + H2O [cytosol] + Phosphatidylglycerophosphate (dioctadecanoyl, n-C18:0) [cytosol] => ADP [cytosol] + H+ [cytosol] + Phosphate [cytosol] + Phosphatidylglycerophosphate (dioctadecanoyl, n-C18:0) [periplasm]
   Genes: WP_023272026.1 or WP_023272096.1

100. Phosphatidylglycerophosphate transport via ABC system (n-C18:1, periplasm)
   ATP [cytosol] + H2O [cytosol] + Phosphatidylglycerophosphate (dioctadec-11-enoyl, n-C18:1) [cytosol] => ADP [cytosol] + H+ [cytosol] + Phosphate [cytosol] + Phosphatidylglycerophosphate (dioctadec-11-enoyl, n-C18:1) [periplasm]
   Genes: WP_023272026.1 or WP_023272096.1

101. L-phenylalanine reversible transport via proton symport (periplasm)
   H+ [periplasm] + L-Phenylalanine [periplasm] <=> H+ [cytosol] + L-Phenylalanine [cytosol]
   Genes: WP_023272115.1 or WP_023272556.1 or WP_023273587.1 or WP_051353593.1

102. Na+/Propionate symporter (periplasm)
   Sodium [periplasm] + Propionate (n-C3:0) [periplasm] => Sodium [cytosol] + Propionate (n-C3:0) [cytosol]

103. L-Prolinylglycine (Pro-Gly) transport via ABC system (periplasm)
   ATP [cytosol] + H2O [cytosol] + L-Prolinylglycine [periplasm] => ADP [cytosol] + H+ [cytosol] + Phosphate [cytosol] + L-Prolinylglycine [cytosol]

104. L-proline reversible transport via proton symport (periplasm)
   H+ [periplasm] + L-Proline [periplasm] <=> H+ [cytosol] + L-Proline [cytosol]
   Genes: WP_023271950.1 or WP_023273524.1

105. Putrescine transport via ABC system (periplasm), EC 3.6.3.31
   ATP [cytosol] + H2O [cytosol] + Putrescine [periplasm] => ADP [cytosol] + H+ [cytosol] + Phosphate [cytosol] + Putrescine [cytosol]
   Genes: WP_023271892.1

106. Putrescine/ornithine antiporter (periplasm)
   Ornithine [cytosol] + Putrescine [periplasm] <=> Putrescine [cytosol] + Ornithine [periplasm]

107. Arginine/ornithine antiporter (periplasm)
   Ornithine [cytosol] + L-Arginine [periplasm] <=> L-Arginine [cytosol] + Ornithine [periplasm]
   Genes: WP_023274034.1

108. L-arginine transport out via proton antiport (cytoplasm to periplasm)
   L-Arginine [cytosol] + H+ [periplasm] => H+ [cytosol] + L-Arginine [periplasm]
   Genes: WP_023273262.1

109. L-arginine transport via ABC system (periplasm), EC 3.6.3.21
   ATP [cytosol] + H2O [cytosol] + L-Arginine [periplasm] => ADP [cytosol] + L-Arginine [cytosol] + H+ [cytosol] + Phosphate [cytosol]
   Genes: (WP_023272214.1 and WP_023274115.1) or (WP_023273176.1 and WP_023273177.1 and WP_023273178.1) or (WP_023273175.1 and WP_023273176.1 and WP_023273177.1 and WP_023273178.1)

110. Ornithine transport via ABC system (periplasm), EC 3.6.3.21
   ATP [cytosol] + H2O [cytosol] + Ornithine [periplasm] => ADP [cytosol] + H+ [cytosol] + Ornithine [cytosol] + Phosphate [cytosol]
   Genes: (WP_023273176.1 and WP_023273177.1 and WP_023273178.1) or (WP_023273175.1 and WP_023273176.1 and WP_023273177.1 and WP_023273178.1)

111. Putrescine transport in via proton symport
   H+ [periplasm] + Putrescine [periplasm] => H+ [cytosol] + Putrescine [cytosol]
   Genes: WP_081401719.1

112. L-serine reversible transport via proton symport (periplasm)
   H+ [periplasm] + L-Serine [periplasm] <=> H+ [cytosol] + L-Serine [cytosol]

113. L-serine via sodium symport (periplasm)
   Sodium [periplasm] + L-Serine [periplasm] => Sodium [cytosol] + L-Serine [cytosol]
   Genes: WP_023271994.1

114. Sulfite transport via ABC system (periplasm)
   ATP [cytosol] + H2O [cytosol] + Sulfite [periplasm] => ADP [cytosol] + H+ [cytosol] + Phosphate [cytosol] + Sulfite [cytosol]
   Genes: WP_023271906.1 and WP_023271907.1 and WP_023271908.1 and WP_023271910.1

115. Sulfoacetate transport via ABC system (periplasm)
   ATP [cytosol] + H2O [cytosol] + Sulfoacetate [periplasm] => ADP [cytosol] + H+ [cytosol] + Phosphate [cytosol] + Sulfoacetate [cytosol]
   Genes: WP_023273488.1 and WP_023273489.1 and WP_040332113.1

116. Taurine transport via ABC system (periplasm), EC 3.6.3.36
   ATP [cytosol] + H2O [cytosol] + Taurine [periplasm] => ADP [cytosol] + H+ [cytosol] + Phosphate [cytosol] + Taurine [cytosol]
   Genes: (WP_023272017.1 and WP_023272018.1 and WP_023272019.1) or (WP_023273488.1 and WP_023273489.1 and WP_040332113.1)

117. L-tryptophan reversible transport via proton symport (periplasm)
   H+ [periplasm] + L-Tryptophan [periplasm] <=> H+ [cytosol] + L-Tryptophan [cytosol]
   Genes: WP_023272115.1 or WP_051353593.1

118. L-tyrosine reversible transport via proton symport (periplasm)
   H+ [periplasm] + L-Tyrosine [periplasm] <=> H+ [cytosol] + L-Tyrosine [cytosol]
   Genes: WP_023272115.1 or WP_023272556.1 or WP_023273587.1 or WP_051353593.1

119. UHBZ1t LPAREN pp RPAREN
   H+ [periplasm] + 4-Hydroxybenzoate [periplasm] <=> 4-Hydroxybenzoate [cytosol] + H+ [cytosol]

120. Uracil transport in via proton symport (periplasm)
   H+ [periplasm] + Uracil [periplasm] => H+ [cytosol] + Uracil [cytosol]
   Genes: WP_023273297.1

121. L-valine reversible transport via proton symport (periplasm)
   H+ [periplasm] + L-Valine [periplasm] <=> H+ [cytosol] + L-Valine [cytosol]
   Genes: WP_023272010.1

122. Xanthine transport in via proton symport (periplasm)
   H+ [periplasm] + Xanthine [periplasm] => H+ [cytosol] + Xanthine [cytosol]
   Genes: WP_023273740.1

123. Xanthine reversible transport (periplasm)
   Xanthine [periplasm] <=> Xanthine [cytosol]

124. L-arabinose transport via proton symport (periplasm)
   L-Arabinose [periplasm] + H+ [periplasm] <=> L-Arabinose [cytosol] + H+ [cytosol]
   Genes: WP_023273910.1

125. L-arabinose transport via proton antiport (periplasm)
   L-Arabinose [cytosol] + H+ [periplasm] => H+ [cytosol] + L-Arabinose [periplasm]
   Genes: WP_023272559.1

126. D-carnitine outward transport (H+ antiport)
   D-Carnitine [periplasm] + H+ [periplasm] <=> D-Carnitine [cytosol] + H+ [cytosol]
   Genes: WP_023271950.1

127. L-carnitine/D-carnitine antiporter (periplasm)
   D-Carnitine [cytosol] + L-Carnitine [periplasm] => L-Carnitine [cytosol] + D-Carnitine [periplasm]

128. L-cysteine uptake via ABC system (periplasm), EC 3.6.3.21
   ATP [cytosol] + H2O [cytosol] + L-Cysteine [periplasm] => ADP [cytosol] + L-Cysteine [cytosol] + H+ [cytosol] + Phosphate [cytosol]
   Genes: WP_023272050.1 and WP_023272053.1 and WP_023272214.1

129. L-cysteine export via facilitated transport
   L-Cysteine [cytosol] => L-Cysteine [periplasm]
   Genes: WP_023272858.1 or WP_023273114.1

130. D-arabinose transport via proton symport (periplasm)
   H+ [periplasm] + D Arabinose [periplasm] => H+ [cytosol] + D Arabinose [cytosol]
   Genes: WP_023273910.1

131. D-arabinose transport via proton antiport (periplasm)
   H+ [periplasm] + D Arabinose [cytosol] => H+ [cytosol] + D Arabinose [periplasm]
   Genes: WP_023272559.1

132. Indole transport via proton symport, irreversible (periplasm)
   H+ [cytosol] + Indole [cytosol] => H+ [periplasm] + Indole [periplasm]
   Genes: WP_040331819.1 or (WP_023272541.1 and WP_040331819.1)

133. Indole transport via proton symport, reversible (periplasm)
   H+ [periplasm] + Indole [periplasm] <=> H+ [cytosol] + Indole [cytosol]

134. Lactose transport via proton aniport (periplasm)
   Lactose [cytosol] + H+ [periplasm] => H+ [cytosol] + Lactose [periplasm]
   Genes: WP_023272559.1

135. Lactose transport via proton symport (periplasm)
   H+ [periplasm] + Lactose [periplasm] <=> H+ [cytosol] + Lactose [cytosol]

136. L-lysine transport via ABC system (periplasm), EC 3.6.3.21
   ATP [cytosol] + H2O [cytosol] + L-Lysine [periplasm] => ADP [cytosol] + H+ [cytosol] + L-Lysine [cytosol] + Phosphate [cytosol]
   Genes: (WP_023272214.1 and WP_023274115.1) or (WP_023273176.1 and WP_023273177.1 and WP_023273178.1) or (WP_023273175.1 and WP_023273176.1 and WP_023273177.1 and WP_023273178.1)

137. L-lysine transport out via proton antiport (cytoplasm to periplasm)
   L-Lysine [cytosol] + H+ [periplasm] => H+ [cytosol] + L-Lysine [periplasm]
   Genes: WP_023271847.1 or WP_023273262.1

138. L-lysine transport in via proton symport (periplasm)
   H+ [periplasm] + L-Lysine [periplasm] => H+ [cytosol] + L-Lysine [cytosol]
   Genes: WP_023273738.1

139. Melibiose transport in via symport (periplasm)
   H+ [periplasm] + Melibiose [periplasm] => H+ [cytosol] + Melibiose [cytosol]

140. Melibiose transport in via antiport (periplasm)
   Melibiose [cytosol] + H+ [periplasm] => H+ [cytosol] + Melibiose [periplasm]
   Genes: WP_023272559.1

141. Succinate transport via proton symport (2 H) (periplasm)
   2 H+ [periplasm] + Succinate [periplasm] => 2 H+ [cytosol] + Succinate [cytosol]
   Genes: WP_023272037.1

142. Succinate transport out via proton antiport (periplasm)
   Succinate [cytosol] + H+ [periplasm] => H+ [cytosol] + Succinate [periplasm]

143. L-threonine efflux transport via proton antiport (periplasm)
   L-Threonine [cytosol] + H+ [periplasm] => H+ [cytosol] + L-Threonine [periplasm]
   Genes: WP_023272694.1 or WP_023273464.1

144. L-threonine  via sodium symport (periplasm)
   Sodium [periplasm] + L-Threonine [periplasm] => Sodium [cytosol] + L-Threonine [cytosol]
   Genes: WP_023271994.1